Polyunsaturated fatty acid biosynthesis in Chelydra serpentina

Class: Lipid metabolism. Proteins placed by automatic annotation (unreviewed entries).

Member: very-long-chain 3-oxoacyl-CoA synthase (EC 2.3.1.199). Genes: ELOVL2 (A0A8C3RKG4)
  a very-long-chain acyl-CoA + malonyl-CoA + H(+) = a very-long-chain 3-oxoacyl-CoA + CO2 + CoA [RHEA:32727]
Member: very-long-chain 3-oxoacyl-CoA synthase (EC 2.3.1.199). Genes: ELOVL5 (A0A8C3RR80)
  a very-long-chain acyl-CoA + malonyl-CoA + H(+) = a very-long-chain 3-oxoacyl-CoA + CO2 + CoA [RHEA:32727]
  (5Z,8Z,11Z,14Z)-eicosatetraenoyl-CoA + malonyl-CoA + H(+) = (7Z,10Z,13Z,16Z)-3-oxodocosatetraenoyl-CoA + CO2 + CoA [RHEA:36475]
  (9Z,12Z,15Z)-octadecatrienoyl-CoA + malonyl-CoA + H(+) = (11Z,14Z,17Z)-3-oxoeicosatrienoyl-CoA + CO2 + CoA [RHEA:36523]
  (9Z,12Z)-octadecadienoyl-CoA + malonyl-CoA + H(+) = (11Z,14Z)-3-oxoicosa-11,14-dienoyl-CoA + CO2 + CoA [RHEA:36503]
  (9Z)-octadecenoyl-CoA + malonyl-CoA + H(+) = 3-oxo-(11Z)-eicosenoyl-CoA + CO2 + CoA [RHEA:36511]
  (6Z,9Z,12Z,15Z)-octadecatetraenoyl-CoA + malonyl-CoA + H(+) = 3-oxo-(8Z,11Z,14Z,17Z)-eicosatetraenoyl-CoA + CO2 + CoA [RHEA:35391]
  (6Z,9Z,12Z)-octadecatrienoyl-CoA + malonyl-CoA + H(+) = 3-oxo-(8Z,11Z,14Z)-eicosatrienoyl-CoA + CO2 + CoA [RHEA:35379]
  (9Z)-hexadecenoyl-CoA + malonyl-CoA + H(+) = 3-oxo-(11Z)-octadecenoyl-CoA + CO2 + CoA [RHEA:39675]
  (11Z)-octadecenoyl-CoA + malonyl-CoA + H(+) = 3-oxo-(13Z)-eicosenoyl-CoA + CO2 + CoA [RHEA:39679]
Other members. Genes: ENSCSRG00000012794.1 (A0A8C3SNY1), ENSCSRG00000012846.1 (A0A8C3SP06), ENSCSRG00000012620.1 (A0A8C3SQB5), ENSCSRG00000012944.1 (A0A8C3SRP2), G0U57_001022 (A0A8T1S238)
